# Phytohormone action > auxin > conjugation and degradation > indole-3-acetic acid carboxyl methyltransferase (MES17)

Organism: Trochodendron aralioides
Source: MapMan bin assignment (PLAZA 5.0)

Genes assigned to this bin (2):
- TAR623G0115
- TAR633G1581

Identifier: 11.2.3.2
Parent bin: Phytohormone action > auxin > conjugation and degradation
